Protoheme biosynthesis in Candidatus Electronema aureum

Class: Porphyrin-containing compound metabolism. Proteins placed by automatic annotation (unreviewed entries).

Sub-pathway: protoheme from protoporphyrin-IX
Step 1 of 1: protoporphyrin ferrochelatase (EC 4.98.1.1); coproporphyrin ferrochelatase (EC 4.99.1.9). Genes: hemH (CDV28_102206, A0A521G4Z4)
  heme b + 2 H(+) = protoporphyrin IX + Fe(2+) [RHEA:22584]
  Fe-coproporphyrin III + 2 H(+) = coproporphyrin III + Fe(2+) [RHEA:49572]
